Polyketide sugar unit biosynthesis - Reinekea forsetii
KEGG pathway rfo00523
Organism: Reinekea forsetii (Prokaryotes > Bacteria > other Gammaproteobacteria > Reinekea)
Projected from a reference pathway through KEGG orthologs, so not all of it need apply to this organism.
Class: Metabolism > Metabolism of terpenoids and polyketides

dTDP-L-Rha biosynthesis, Glc-1P => dTDP-L-Rha (module M00793, complete in this genome)
1) D-Glucose 1-phosphate => dTDP-glucose. dTTP + D-Glucose 1-phosphate <=> Diphosphate + dTDP-glucose (R02328, EC 2.7.7.24). Catalysed by glucose-1-phosphate thymidylyltransferase: REIFOR_00776.
2) dTDP-glucose => dTDP-4-oxo-6-deoxy-D-glucose. dTDP-glucose <=> dTDP-4-oxo-6-deoxy-D-glucose + H2O (R06513, EC 4.2.1.46). Catalysed by dTDP-glucose 4,6-dehydratase: REIFOR_00775.
3) dTDP-4-oxo-6-deoxy-D-glucose <=> dTDP-4-dehydro-beta-L-rhamnose (R06514, EC 5.1.3.13). Catalysed by dTDP-4-dehydrorhamnose 3,5-epimerase: REIFOR_00777.
4) dTDP-4-dehydro-beta-L-rhamnose => dTDP-L-rhamnose. dTDP-L-rhamnose + NADP+ <=> dTDP-4-dehydro-beta-L-rhamnose + NADPH + H+ (R02777, EC 1.1.1.133). Catalysed by dTDP-4-dehydrorhamnose reductase: REIFOR_00778, REIFOR_02420.

Modules complete in this genome
  dTDP-L-Rha biosynthesis, Glc-1P => dTDP-L-Rha (M00793)
